CMP-3-deoxy-D-manno-octulosonate biosynthesis in Chryseobacterium cheonjiense

Class: Nucleotide-sugar biosynthesis. Proteins placed by automatic annotation (unreviewed entries).

Sub-pathway: CMP-3-deoxy-D-manno-octulosonate from 3-deoxy-D-manno-octulosonate and CTP
Step 1 of 1: 3-deoxy-manno-octulosonate cytidylyltransferase (EC 2.7.7.38). Genes: kdsB (HHL20_08265, A0A7Y0FIC7)
  3-deoxy-alpha-D-manno-oct-2-ulosonate + CTP = CMP-3-deoxy-beta-D-manno-octulosonate + diphosphate [RHEA:23448]
